A KEGG organism pathway
Organism: Luteibacter flocculans (Prokaryotes > Bacteria > other Gammaproteobacteria > Luteibacter)
Derived from the reference map by orthology, which does not show that the pathway is active here.

Reactions
  L-Aspartate => 4-Phospho-L-aspartate. ATP + L-Aspartate <=> ADP + 4-Phospho-L-aspartate (R00480, EC 2.7.2.4). Catalysed by bifunctional diaminopimelate decarboxylase / aspartate kinase: IM816_03470.
  Sulfate => Adenylyl sulfate. ATP + Sulfate <=> Diphosphate + Adenylyl sulfate (R00529, EC 2.7.7.4). Catalysed by sulfate adenylyltransferase: IM816_04420.
  Pyruvate + L-Aspartate 4-semialdehyde => (2S,4S)-4-Hydroxy-2,3,4,5-tetrahydrodipicolinate. L-Aspartate 4-semialdehyde + Pyruvate <=> (2S,4S)-4-Hydroxy-2,3,4,5-tetrahydrodipicolinate + H2O (R10147, EC 4.3.3.7). Catalysed by 4-hydroxy-tetrahydrodipicolinate synthase: IM816_11690.
  (2S,4S)-4-Hydroxy-2,3,4,5-tetrahydrodipicolinate => 2,3,4,5-Tetrahydrodipicolinate. 2,3,4,5-Tetrahydrodipicolinate + NAD+ + H2O <=> (2S,4S)-4-Hydroxy-2,3,4,5-tetrahydrodipicolinate + NADH + H+ (R04198, EC 1.17.1.8). Catalysed by 4-hydroxy-tetrahydrodipicolinate reductase: IM816_10450.
  (2S,4S)-4-Hydroxy-2,3,4,5-tetrahydrodipicolinate => 2,3,4,5-Tetrahydrodipicolinate. 2,3,4,5-Tetrahydrodipicolinate + NADP+ + H2O <=> (2S,4S)-4-Hydroxy-2,3,4,5-tetrahydrodipicolinate + NADPH + H+ (R04199, EC 1.17.1.8). Catalysed by 4-hydroxy-tetrahydrodipicolinate reductase: IM816_10450.

Other genes on the map
  IM816_06725: aspartate-semialdehyde dehydrogenase [K00133; EC 1.2.1.11]

The pathway described above: Monobactam biosynthesis - Luteibacter flocculans
KEGG pathway lfl00261
Class: Metabolism > Biosynthesis of other secondary metabolites

Monobactams are beta-lactam antibiotics containing a monocyclic beta-lactam nucleus, which is structurally different from penicillin and cephalosporin core structures with another fused ring. This diagram shows biosynthesis of nocardicin A, a naturally occurring monobactam, via the pentapeptide formed by condensation of L-4-hydroxyphenylglycine (L-pHPG), L-arginine and L-serine. Other naturally occurring monobactams are also shown but the biosynthetic pathway is not yet fully characterized. Sulfazecin and other 3-aminomonobactamic acid derivatives are derived from serine or threonine, and tabtoxinine-beta-lactam is a phytotoxin. Aztreonam, a synthetic monobactam originally isolated as SQ 26,180 from Chromobacterium violaceum, is the first clinically used monobactam.
